Organism: Spirodela polyrhiza
Source: MapMan bin assignment (PLAZA 5.0)

Genes assigned to this bin (8):
Spipo21G0027200, Spipo17G0048700, Spipo8G0037800, Spipo18G0007300, Spipo3G0071100, Spipo17G0048800, Spipo14G0007200, Spipo16G0050300

MapMan bin: Protein modification > phosphorylation > CK protein kinase superfamily > protein kinase (CKL)
Identifier: 18.4.4.1
Parent bin: Protein modification > phosphorylation > CK protein kinase superfamily
